# Enzyme classification > EC_5 isomerases > EC_5.2 cis-trans-isomerase

Organism: Trochodendron aralioides
Source: MapMan bin assignment (PLAZA 5.0)

Genes assigned to this bin (6):
- TAR636G0526
- TAR365G0306
- TAR374G0832
- TAR625G0755
- TAR626G0088
- TAR381G1456

Identifier: 50.5.2
Parent bin: Enzyme classification > EC_5 isomerases
